# Predicted complex ARHGAP22-ATF1-CREB1-ERI3 and others
Organism: Homo sapiens
Complex Portal accession: CPX-12035

Components:
- ERI3 (ERI1 exoribonuclease 3, UniProt O43414)
- CREB1 (Cyclic AMP-responsive element-binding protein 1, UniProt P16220)
- ATF1 (Cyclic AMP-dependent transcription factor ATF-1, UniProt P18846)
- NFIL3 (Nuclear factor interleukin-3-regulated protein, UniProt Q16649)
- ARHGAP22 (Rho GTPase-activating protein 22, UniProt Q7Z5H3)

hu.MAP: huMAP3_11754.1
Evidence: machine learning method evidence used in automatic assertion (ECO:0008004)